Glycine, serine, alanine, and threonine metabolism in Acidovorax temperans KY4
Subsystem of EMBL GEMs Acidovorax temperans KY4, a genome-scale metabolic model of Acidovorax temperans KY4. It holds 3 reactions and 3 genes.
The model file names no subsystems; reactions are grouped by the subsystem or pathway that their identifiers have in BiGG, VMH, KEGG or MetaCyc, so a group may be only a fragment of its pathway.

- L-Homoserine + NAD+ ⇌ L-Aspartate 4-semialdehyde + H+ + NADH in the cytosol. HSDx (EC 1.1.1.3), encoded by WP_044398082.1.
- L-Allo-threonine → Acetaldehyde + Glycine in the cytosol. L-allo-Threonine Aldolase (EC 4.1.2.5), encoded by WP_044397327.1 or glyA.
- L-Threonine → Acetaldehyde + Glycine in the cytosol. Threonine aldolase (EC 4.1.2.5), encoded by WP_044397327.1 or glyA.